# Cell wall organisation > hemicellulose > heteromannan > biosynthesis > mannan synthase activities > mannan synthase (CSLD)

Organism: Zoysia japonica ssp. nagirizaki
Source: MapMan bin assignment (PLAZA 5.0)

Genes assigned to this bin (8):
Zjn_sc00050.1.g02700.1.am.mk, Zjn_sc00059.1.g01690.1.sm.mkhc, Zjn_sc00119.1.g00150.1.am.mk, Zjn_sc00141.1.g00780.1.am.mkhc, Zjn_sc00081.1.g00670.1.sm.mk, Zjn_sc00063.1.g01520.1.am.mk, Zjn_sc00128.1.g00250.1.sm.mk, Zjn_sc00067.1.g01440.1.am.mkhc

Identifier: 21.2.3.1.1.2
Parent bin: Cell wall organisation > hemicellulose > heteromannan > biosynthesis > mannan synthase activities
